A KEGG organism pathway
Organism: Fulvivirga maritima (Prokaryotes > Bacteria > Bacteroidota > Fulvivirga)
The steps and any description are KEGG's general ones. This genome's genes are matched to them by orthology.

Reaction sequence 1
1) Chorismate => Anthranilate. Chorismate + Ammonia <=> Anthranilate + Pyruvate + H2O (R00985, EC 4.1.3.27). Catalysed by anthranilate synthase component I: LVD15_25855; anthranilate synthase component II: LVD15_05475, LVD15_25850. Alternatively: Chorismate + L-Glutamine <=> Anthranilate + Pyruvate + L-Glutamate (R00986, EC 4.1.3.27). Catalysed by anthranilate synthase component I: LVD15_25855; anthranilate synthase component II: LVD15_05475, LVD15_25850.
2) Anthranilate <=> N-(5-Phospho-D-ribosyl)anthranilate. N-(5-Phospho-D-ribosyl)anthranilate + Diphosphate <=> Anthranilate + 5-Phospho-alpha-D-ribose 1-diphosphate (R01073, EC 2.4.2.18). Catalysed by anthranilate phosphoribosyltransferase: trpD (LVD15_25845).
3) N-(5-Phospho-D-ribosyl)anthranilate <=> 1-(2-Carboxyphenylamino)-1-deoxy-D-ribulose 5-phosphate (R03509, EC 5.3.1.24). Catalysed by phosphoribosylanthranilate isomerase: LVD15_21890, LVD15_25835.
4) 1-(2-Carboxyphenylamino)-1-deoxy-D-ribulose 5-phosphate <=> Indoleglycerol phosphate. 1-(2-Carboxyphenylamino)-1-deoxy-D-ribulose 5-phosphate <=> Indoleglycerol phosphate + CO2 + H2O (R03508, EC 4.1.1.48). Catalysed by indole-3-glycerol phosphate synthase: trpC (LVD15_25840).
5) Indoleglycerol phosphate <=> L-Tryptophan. L-Serine + Indoleglycerol phosphate <=> L-Tryptophan + D-Glyceraldehyde 3-phosphate + H2O (R02722, EC 4.2.1.20). Catalysed by tryptophan synthase alpha chain: trpA (LVD15_25825); tryptophan synthase beta chain: trpB (LVD15_25830).

Reaction sequence 2 (genes listed for only part of it)
1) Phosphoenolpyruvate + D-Erythrose 4-phosphate => 2-Dehydro-3-deoxy-D-arabino-heptonate 7-phosphate. Phosphoenolpyruvate + D-Erythrose 4-phosphate + H2O <=> 2-Dehydro-3-deoxy-D-arabino-heptonate 7-phosphate + Orthophosphate (R01826, EC 2.5.1.54). Catalysed by 3-deoxy-7-phosphoheptulonate synthase: LVD15_13930, aroF (LVD15_25810), aroF (LVD15_25820).
2) 2-Dehydro-3-deoxy-D-arabino-heptonate 7-phosphate => 3-Dehydroquinate. 2-Dehydro-3-deoxy-D-arabino-heptonate 7-phosphate <=> 3-Dehydroquinate + Orthophosphate (R03083, EC 4.2.3.4). Catalysed by 3-dehydroquinate synthase: aroB (LVD15_12730).
3) 3-Dehydroquinate <=> 3-Dehydroshikimate. 3-Dehydroquinate <=> 3-Dehydroshikimate + H2O (R03084, EC 4.2.1.10). Catalysed by 3-dehydroquinate dehydratase II: aroQ (LVD15_11580).
4) 3-Dehydroshikimate <=> Shikimate. Reaction R02413. No gene is listed for this step.
5) Shikimate => Shikimate 3-phosphate. ATP + Shikimate <=> ADP + Shikimate 3-phosphate (R02412, EC 2.7.1.71). Catalysed by shikimate kinase: LVD15_04695.
6) Shikimate 3-phosphate <=> 5-O-(1-Carboxyvinyl)-3-phosphoshikimate. Phosphoenolpyruvate + Shikimate 3-phosphate <=> Orthophosphate + 5-O-(1-Carboxyvinyl)-3-phosphoshikimate (R03460, EC 2.5.1.19). Catalysed by 3-phosphoshikimate 1-carboxyvinyltransferase: LVD15_12720.
7) 5-O-(1-Carboxyvinyl)-3-phosphoshikimate => Chorismate. 5-O-(1-Carboxyvinyl)-3-phosphoshikimate <=> Chorismate + Orthophosphate (R01714, EC 4.2.3.5). Catalysed by chorismate synthase: aroC (LVD15_09000).

Reaction sequence 3
1) Chorismate <=> Prephenate (R01715, EC 5.4.99.5). Catalysed by chorismate mutase / prephenate dehydratase: pheA (LVD15_12735).
2) Prephenate <=> 3-(4-Hydroxyphenyl)pyruvate. Prephenate + NAD+ <=> 3-(4-Hydroxyphenyl)pyruvate + CO2 + NADH + H+ (R01728, EC 1.3.1.12). Catalysed by prephenate dehydrogenase: LVD15_25795.
3) 3-(4-Hydroxyphenyl)pyruvate <=> L-Tyrosine. L-Tyrosine + 2-Oxoglutarate <=> 3-(4-Hydroxyphenyl)pyruvate + L-Glutamate (R00734, EC 2.6.1.1, 2.6.1.9). Catalysed by aspartate aminotransferase: LVD15_10390; histidinol-phosphate aminotransferase: LVD15_10040, hisC (LVD15_25720).

Further reactions
Prephenate => Phenylpyruvate. Prephenate <=> Phenylpyruvate + H2O + CO2 (R01373, EC 4.2.1.51). Catalysed by chorismate mutase / prephenate dehydratase: pheA.
Phenylpyruvate <=> L-Phenylalanine. L-Phenylalanine + 2-Oxoglutarate <=> Phenylpyruvate + L-Glutamate (R00694, EC 2.6.1.1, 2.6.1.9). Catalysed by aspartate aminotransferase: LVD15_10390; histidinol-phosphate aminotransferase: LVD15_10040, hisC.
L-Arogenate => L-Phenylalanine. L-Arogenate <=> L-Phenylalanine + H2O + CO2 (R00691, EC 4.2.1.51). Catalysed by chorismate mutase / prephenate dehydratase: pheA.
Indoleglycerol phosphate <=> Indole. Indoleglycerol phosphate <=> Indole + D-Glyceraldehyde 3-phosphate (R02340, EC 4.2.1.20). Catalysed by tryptophan synthase alpha chain: trpA; tryptophan synthase beta chain: trpB.
Indole => L-Tryptophan. L-Serine + Indole <=> L-Tryptophan + H2O (R00674, EC 4.2.1.20). Catalysed by tryptophan synthase alpha chain: trpA; tryptophan synthase beta chain: trpB.
L-Phenylalanine => L-Tyrosine. Tetrahydrobiopterin + L-Phenylalanine + Oxygen <=> Dihydrobiopterin + L-Tyrosine + H2O (R01795, EC 1.14.16.1). Catalysed by phenylalanine-4-hydroxylase: LVD15_25805.

The pathway described above: Phenylalanine, tyrosine and tryptophan biosynthesis - Fulvivirga maritima
KEGG pathway fmm00400
Class: Metabolism > Amino acid metabolism

Modules complete in this genome
Tryptophan biosynthesis, chorismate => tryptophan (M00023)
